A KEGG organism pathway
Organism: Sphingomonas panacis (Prokaryotes > Bacteria > Alphaproteobacteria > Sphingomonas)
Projected from a reference pathway through KEGG orthologs, so not all of it need apply to this organism.

Reactions:
- 1D-myo-Inositol 3-phosphate => myo-Inositol. 1D-myo-Inositol 3-phosphate + H2O <=> myo-Inositol + Orthophosphate (R01187, EC 3.1.3.25). Catalysed by myo-inositol-1(or 4)-monophosphatase: AWL63_21735, AWL63_21850.
- 1-Phosphatidyl-D-myo-inositol => Inositol 1-phosphate. 1-Phosphatidyl-D-myo-inositol + H2O <=> Inositol 1-phosphate + 1,2-Diacyl-sn-glycerol (R03332, EC 3.1.4.3). Catalysed by phospholipase C: AWL63_08370, AWL63_10390.
- Inositol 1-phosphate => myo-Inositol. Inositol 1-phosphate + H2O <=> myo-Inositol + Orthophosphate (R01185, EC 3.1.3.25). Catalysed by myo-inositol-1(or 4)-monophosphatase: AWL63_21735, AWL63_21850.
- 2,4,6/3,5-Pentahydroxycyclohexanone <=> 3D-3,5/4-Trihydroxycyclohexane-1,2-dione. 2,4,6/3,5-Pentahydroxycyclohexanone <=> 3D-3,5/4-Trihydroxycyclohexane-1,2-dione + H2O (R02782, EC 4.2.1.44). Catalysed by inosose dehydratase: AWL63_15550.
- 3-Oxopropanoate => Acetyl-CoA. 3-Oxopropanoate + CoA + NAD+ <=> Acetyl-CoA + CO2 + NADH + H+ (R00705, EC 1.2.1.18, 1.2.1.27). Catalysed by malonate-semialdehyde dehydrogenase (acetylating) / methylmalonate-semialdehyde dehydrogenase: AWL63_13495.
- 3-Oxopropanoate => Acetyl-CoA. 3-Oxopropanoate + CoA + NADP+ <=> Acetyl-CoA + CO2 + NADPH + H+ (R00706, EC 1.2.1.18). Catalysed by malonate-semialdehyde dehydrogenase (acetylating) / methylmalonate-semialdehyde dehydrogenase: AWL63_13495.
- Glycerone phosphate => D-Glyceraldehyde 3-phosphate. D-Glyceraldehyde 3-phosphate <=> Glycerone phosphate (R01015, EC 5.3.1.1). Catalysed by triosephosphate isomerase (TIM): AWL63_21115.
- myo-Inositol 4-phosphate => myo-Inositol. myo-Inositol 4-phosphate + H2O <=> myo-Inositol + Orthophosphate (R01186, EC 3.1.3.25). Catalysed by myo-inositol-1(or 4)-monophosphatase: AWL63_21735, AWL63_21850.
- Phytic acid => Inositol 1,2,3,5,6-pentakisphosphate. Phytic acid + H2O <=> Inositol 1,2,3,5,6-pentakisphosphate + Orthophosphate (R03372, EC 3.1.3.26). Catalysed by 4-phytase / acid phosphatase: AWL63_14190.
- D-Glucose 6-phosphate <=> 1D-myo-Inositol 3-phosphate (R07324, EC 5.5.1.4). Catalysed by myo-inositol-1-phosphate synthase: AWL63_22085.

This pathway is Inositol phosphate metabolism - Sphingomonas panacis.
KEGG pathway span00562
Class: Metabolism > Carbohydrate metabolism
